Organism: Gallaecimonas pentaromativorans. Proteins placed by automatic annotation (unreviewed entries).

Sub-pathway: 5-aminolevulinate from L-glutamyl-tRNA(Glu)
Step 1 of 2: glutamyl-tRNA reductase (EC 1.2.1.70). Genes: hemA (EDC28_103154, A0A3N1PN31)
  (S)-4-amino-5-oxopentanoate + tRNA(Glu) + NADP(+) = L-glutamyl-tRNA(Glu) + NADPH + H(+) [RHEA:12344]
Step 2 of 2: glutamate-1-semialdehyde 2,1-aminomutase (EC 5.4.3.8). Genes: hemL (EDC28_101154, A0A3N1PR41)
  (S)-4-amino-5-oxopentanoate = 5-aminolevulinate [RHEA:14265]

Sub-pathway: coproporphyrinogen-III from 5-aminolevulinate
Step 1 of 4: porphobilinogen synthase (EC 4.2.1.24). Genes: EDC28_107257 (A0A3N1NX18)
  2 5-aminolevulinate = porphobilinogen + 2 H2O + H(+) [RHEA:24064]
Step 2 of 4: hydroxymethylbilane synthase (EC 2.5.1.61). Genes: hemC (EDC28_107277, A0A3N1NX33)
  4 porphobilinogen + H2O = hydroxymethylbilane + 4 NH4(+) [RHEA:13185]
Step 4 of 4: uroporphyrinogen decarboxylase (EC 4.1.1.37). Genes: hemE (EDC28_108143, A0A3N1P4I1)
  uroporphyrinogen III + 4 H(+) = coproporphyrinogen III + 4 CO2 [RHEA:19865]

Sub-pathway: protoporphyrinogen-IX from coproporphyrinogen-III (AdoMet route)
Step 1 of 1: coproporphyrinogen dehydrogenase (EC 1.3.98.3). Genes: EDC28_107153 (A0A3N1PA15)
  coproporphyrinogen III + 2 S-adenosyl-L-methionine = protoporphyrinogen IX + 2 5'-deoxyadenosine + 2 L-methionine + 2 CO2 [RHEA:15425]

Sub-pathway: protoporphyrinogen-IX from coproporphyrinogen-III (O2 route)
Step 1 of 1: coproporphyrinogen oxidase (EC 1.3.3.3). Genes: hemF (EDC28_1125, A0A3N1NSD0)
  coproporphyrinogen III + O2 + 2 H(+) = protoporphyrinogen IX + 2 CO2 + 2 H2O [RHEA:18257]

Sub-pathway: protoporphyrin-IX from protoporphyrinogen-IX
Step 1 of 1: protoporphyrinogen IX dehydrogenase (quinone) (EC 1.3.5.3). Genes: hemG (EDC28_11217, A0A3N1NVX1)
  protoporphyrinogen IX + 3 a menaquinone = protoporphyrin IX + 3 a menaquinol [RHEA:27409]
  protoporphyrinogen IX + 3 a quinone = protoporphyrin IX + 3 a quinol [RHEA:65032]
  protoporphyrinogen IX + 3 a ubiquinone = protoporphyrin IX + 3 a ubiquinol [RHEA:63936]

Pathway: protoporphyrin-IX biosynthesis (porphyrin-containing compound metabolism) in Gallaecimonas pentaromativorans.
